Hydrogen sulfide biosynthesis in Acinetobacter rongchengensis

Class: Sulfur metabolism. Proteins placed by automatic annotation (unreviewed entries).

Sub-pathway: sulfite from sulfate
Step 1 of 3: sulfate adenylyltransferase (EC 2.7.7.4). Genes: cysD (D7V20_02985, A0A3A8EZN3), cysN (D7V20_02980, A0A3A8FCF8)
  sulfate + ATP + H(+) = adenosine 5'-phosphosulfate + diphosphate [RHEA:18133]
